Sec pathway in Paracoccus denitrificans PD1222

Genome GCF_000203895.1 (Alphaproteobacteria); 8 of 9 orthologous groups present.

- SecA, Preprotein translocase subunit SecA (COG0653): PDEN_RS12915 (WP_011748879.1, 901 aa)
- SecB, Preprotein translocase subunit SecB (COG1952): PDEN_RS13860 (WP_011749059.1, 177 aa)
- SecE, Preprotein translocase subunit SecE (COG0690): PDEN_RS03685 (WP_041530087.1, 64 aa)
- SecG, Protein translocase subunit SecG (COG1314): PDEN_RS18430 (WP_041530386.1, 175 aa)
- SecY, Preprotein translocase subunit SecY (COG0201): PDEN_RS03875 (WP_011747120.1, 457 aa)
- Srp, Signal recognition particle GTPase Srp/Ffh (COG0541): PDEN_RS19295 (WP_011750111.1, 498 aa)
- FtsY, Signal recognition particle GTPase FtsY (COG0552): PDEN_RS09500 (WP_011748212.1, 346 aa)
- YidC, Membrane protein insertase Oxa1/YidC/SpoIIIJ (COG0706): PDEN_RS04365 (WP_011747216.1, 635 aa)
Not found in this genome: Oxa1 (COG1422)
